One subsystem of EMBL GEMs Bacteroides reticulotermitis JCM 10512, a genome-scale metabolic model of Bacteroides reticulotermitis JCM 10512: 15 reactions and 11 genes.
The model file names no subsystems; reactions are grouped by the subsystem or pathway that their identifiers have in BiGG, VMH, KEGG or MetaCyc, so a group may be only a fragment of its pathway.

- 2 H+ + 5forthf c → 5,10-Methenyltetrahydrofolate + Ammonium in the cytosol. Formimidoyltransferase cyclodeaminase reversible (EC 4.3.1.4), no gene assigned.
- H2O + 5,10-Methenyltetrahydrofolate ⇌ 10-Formyltetrahydrofolate + H+ in the cytosol. Methenyltetrahydrofolate cyclohydrolase (EC 3.5.4.9), encoded by WP_044160849.1 or WP_044161638.1 or WP_044161723.1.
- 10-Formyltetrahydrofolate + H2O → Formate + H+ + 5,6,7,8-Tetrahydrofolate in the cytosol. Formyltetrahydrofolate deformylase (EC 3.5.1.10), encoded by WP_044165126.1.
- ATP + Formate + 5,6,7,8-Tetrahydrofolate → 10-Formyltetrahydrofolate + ADP + Phosphate in the cytosol. Formate-tetrahydrofolate ligase (EC 6.3.4.3), encoded by WP_044161638.1 or WP_044161723.1.
- L-Glutamate + 5forthf c ⇌ H+ + 5,6,7,8-Tetrahydrofolate + N-Formimidoyl-L-glutamate in the cytosol. Formimidoyltransferase cyclodeaminase (EC 4.3.1.4), encoded by WP_044160847.1.
- 5,10-Methylenetetrahydrofolate + NADP+ ⇌ 5,10-Methenyltetrahydrofolate + NADPH in the cytosol. Methylenetetrahydrofolate dehydrogenase (NADP) (EC 1.5.1.5), encoded by WP_044161723.1.
- H2O + 5,10-Methenyltetrahydrofolate → 5-Formyltetrahydrofolate + H+ in the cytosol. Tetrahydrofolate aminomethyltransferase (EC 2.1.2.10), encoded by WP_044161649.1.
- 5-Formyltetrahydrofolate + ATP → ADP + 5,10-Methenyltetrahydrofolate + Phosphate in the cytosol. 5 formethyltetrahydrofolate cyclo ligase (EC 6.3.3.2), encoded by WP_044160110.1.
- 5-Formyltetrahydrofolate + L-Glutamate + H+ → 5,6,7,8-Tetrahydrofolate + N-Formyl-L-glutamate in the cytosol. 5-Formyltetrahydrofolate (EC 2.1.2.5), encoded by WP_044160847.1.
- Glycolaldehyde + H2O + NAD+ → Glycolate + 2 H+ + NADH in the cytosol. Glycolaldehyde dehydrogenase (EC 1.2.1.21), no gene assigned.
- ATP + 2 Amino 4 hydroxy 6 hydroxymethyl 7 8 dihydropteridine → AMP + H+ + 2 Amino 4 hydroxy 6 hydroxymethyl 7 8 dihydropteridine diphosphate in the cytosol. 2-amino-4-hydroxy-6-hydroxymethyldihydropteridine diphosphokinase, encoded by WP_044165308.1.
- 4-Aminobenzoate + 2 Amino 4 hydroxy 6 hydroxymethyl 7 8 dihydropteridine diphosphate → Dihydropteroate + Diphosphate in the cytosol. Dihydropteroate synthase (EC 2.5.1.15), encoded by WP_044160871.1.
- 2 H+ + 5,10-Methylenetetrahydrofolate + NADPH → 5-Methyltetrahydrofolate + NADP+ in the cytosol. 5 10 methylenetetrahydrofolatereductase  NADPH (EC 1.5.1.20), encoded by WP_044164996.1.
- 7,8-Dihydrofolate + NADP+ ⇌ NADPH + Folate in the cytosol. Dihydrofolate reductase, encoded by WP_044163812.1.
- NADPH + Folate → 7,8-Dihydrofolate + NADP+ in the cytosol. Folate reductase (EC 1.5.1.3), no gene assigned.

Subsystem: Folate Metabolism